A KEGG organism pathway
Organism: Meyerozyma guilliermondii (Eukaryotes > Fungi > Ascomycetes > Pichiomycetes)
The steps and any description are KEGG's general ones. This genome's genes are matched to them by orthology.

[Reactions]
5-Oxopentanoate <=> Glutarate. 5-Oxopentanoate + NAD+ + H2O <=> Glutarate + NADH + H+ (R02401, EC 1.2.1.20). Catalysed by succinate-semialdehyde dehydrogenase / glutarate-semialdehyde dehydrogenase: PGUG_01688.
Acetoacetyl-CoA => Acetyl-CoA. 2 Acetyl-CoA <=> CoA + Acetoacetyl-CoA (R00238, EC 2.3.1.9). Catalysed by acetyl-CoA C-acetyltransferase: PGUG_01489.
[Dihydrolipoyllysine-residue succinyltransferase] S-glutaryldihydrolipoyllysine => Glutaryl-CoA. Glutaryl-CoA + Enzyme N6-(dihydrolipoyl)lysine <=> CoA + [Dihydrolipoyllysine-residue succinyltransferase] S-glutaryldihydrolipoyllysine (R02571, EC 2.3.1.61). Catalysed by 2-oxoglutarate dehydrogenase E2 component (dihydrolipoamide succinyltransferase): PGUG_03476.
Enzyme N6-(dihydrolipoyl)lysine => Enzyme N6-(lipoyl)lysine. Enzyme N6-(dihydrolipoyl)lysine + NAD+ <=> Enzyme N6-(lipoyl)lysine + NADH + H+ (R07618, EC 1.8.1.4). Catalysed by dihydrolipoyl dehydrogenase: PGUG_01180.
L-Lysine => N6-(L-1,3-Dicarboxypropyl)-L-lysine. N6-(L-1,3-Dicarboxypropyl)-L-lysine + NAD+ + H2O <=> L-Lysine + 2-Oxoglutarate + NADH + H+ (R00715, EC 1.5.1.7). Catalysed by saccharopine dehydrogenase (NAD+, L-lysine forming): PGUG_05365.
N6-(L-1,3-Dicarboxypropyl)-L-lysine <=> L-2-Aminoadipate 6-semialdehyde. N6-(L-1,3-Dicarboxypropyl)-L-lysine + NADP+ + H2O <=> L-Glutamate + L-2-Aminoadipate 6-semialdehyde + NADPH + H+ (R02315, EC 1.5.1.10). Catalysed by saccharopine dehydrogenase (NADP+, L-glutamate forming): PGUG_04239.
L-Pipecolate => (S)-2,3,4,5-Tetrahydropyridine-2-carboxylate. L-Pipecolate + Oxygen <=> (S)-2,3,4,5-Tetrahydropyridine-2-carboxylate + Hydrogen peroxide (R02204, EC 1.5.3.7). Catalysed by sarcosine oxidase / L-pipecolate oxidase: PGUG_05685, PGUG_05797, PGUG_00014.
Protein lysine => Protein N6-methyl-L-lysine. Protein lysine + S-Adenosyl-L-methionine <=> Protein N6-methyl-L-lysine + S-Adenosyl-L-homocysteine (R03875, EC 2.1.1.354, 2.1.1.359, 2.1.1.360, 2.1.1.59). Catalysed by [histone H3]-lysine4 N-trimethyltransferase SETD1: PGUG_00321; [histone H3]-lysine79 N-trimethyltransferase: PGUG_04903; [cytochrome c]-lysine N-methyltransferase: PGUG_02969; [histone H3]-lysine36 N-trimethyltransferase: PGUG_01518.
Protein N6-methyl-L-lysine => Protein N6,N6-dimethyl-L-lysine. S-Adenosyl-L-methionine + Protein N6-methyl-L-lysine <=> S-Adenosyl-L-homocysteine + Protein N6,N6-dimethyl-L-lysine (R04866, EC 2.1.1.354, 2.1.1.359, 2.1.1.360, 2.1.1.59). Catalysed by [histone H3]-lysine4 N-trimethyltransferase SETD1: PGUG_00321; [histone H3]-lysine79 N-trimethyltransferase: PGUG_04903; [cytochrome c]-lysine N-methyltransferase: PGUG_02969; [histone H3]-lysine36 N-trimethyltransferase: PGUG_01518.
Protein N6,N6-dimethyl-L-lysine => Protein N6,N6,N6-trimethyl-L-lysine. S-Adenosyl-L-methionine + Protein N6,N6-dimethyl-L-lysine <=> S-Adenosyl-L-homocysteine + Protein N6,N6,N6-trimethyl-L-lysine (R04867, EC 2.1.1.354, 2.1.1.359, 2.1.1.360, 2.1.1.59). Catalysed by [histone H3]-lysine4 N-trimethyltransferase SETD1: PGUG_00321; [histone H3]-lysine79 N-trimethyltransferase: PGUG_04903; [cytochrome c]-lysine N-methyltransferase: PGUG_02969; [histone H3]-lysine36 N-trimethyltransferase: PGUG_01518.
N6,N6,N6-Trimethyl-L-lysine => (3S)-3-Hydroxy-N6,N6,N6-trimethyl-L-lysine. N6,N6,N6-Trimethyl-L-lysine + 2-Oxoglutarate + Oxygen <=> (3S)-3-Hydroxy-N6,N6,N6-trimethyl-L-lysine + Succinate + CO2 (R03451, EC 1.14.11.8). Catalysed by trimethyllysine dioxygenase: PGUG_00921.
4-Trimethylammoniobutanal => 4-Trimethylammoniobutanoate. 4-Trimethylammoniobutanal + NAD+ + H2O <=> 4-Trimethylammoniobutanoate + NADH + H+ (R03283, EC 1.2.1.3). Catalysed by aldehyde dehydrogenase (NAD+): PGUG_02735, PGUG_05452, PGUG_03008, PGUG_02417, PGUG_04505, PGUG_02904, PGUG_00081.

This pathway is Lysine degradation - Meyerozyma guilliermondii.
KEGG pathway pgu00310
Class: Metabolism > Amino acid metabolism
